Organism: Paraglaciecola arctica BSs20135. Proteins placed by automatic annotation (unreviewed entries).

Member: gamma-glutamyltransferase (EC 2.3.2.2); glutathione gamma-glutamate hydrolase (EC 3.4.19.13). Genes: GARC_3584 (K6YUZ8)
  an N-terminal (5-L-glutamyl)-[peptide] + an alpha-amino acid = 5-L-glutamyl amino acid + an N-terminal L-alpha-aminoacyl-[peptide] [RHEA:23904]
  glutathione + H2O = L-cysteinylglycine + L-glutamate [RHEA:28807]
  an S-substituted glutathione + H2O = an S-substituted L-cysteinylglycine + L-glutamate [RHEA:59468]
Member: glutathione gamma-glutamate hydrolase (EC 3.4.19.13); gamma-glutamyltransferase (EC 2.3.2.2). Genes: ggt (GARC_0406, K6YLA2), ggt (GARC_1089, K6Z3Q3)
  an S-substituted glutathione + H2O = an S-substituted L-cysteinylglycine + L-glutamate [RHEA:59468]
  an N-terminal (5-L-glutamyl)-[peptide] + an alpha-amino acid = 5-L-glutamyl amino acid + an N-terminal L-alpha-aminoacyl-[peptide] [RHEA:23904]
  glutathione + H2O = L-cysteinylglycine + L-glutamate [RHEA:28807]

Pathway: glutathione metabolism (sulfur metabolism) in Paraglaciecola arctica BSs20135.
